A KEGG organism pathway
Organism: Methanolobus zinderi (Prokaryotes > Archaea > Methanobacteriota > Methanolobus)
Derived from the reference map by orthology, which does not show that the pathway is active here.
Only part of this genome's gene assignments is listed here.

## Reaction sequence 1
1) L-Serine <=> O-Acetyl-L-serine. L-Serine + Acetyl-CoA <=> O-Acetyl-L-serine + CoA (R00586, EC 2.3.1.30). Catalysed by serine O-acetyltransferase: HWN40_01070.
2) O-Acetyl-L-serine + Hydrogen sulfide => L-Cysteine. O-Acetyl-L-serine + Hydrogen sulfide <=> L-Cysteine + Acetate (R00897, EC 2.5.1.47). Catalysed by cysteine synthase: cysK (HWN40_01065).

## Reaction sequence 2 (genes listed for only part of it)
1) L-Aspartate => 4-Phospho-L-aspartate. ATP + L-Aspartate <=> ADP + 4-Phospho-L-aspartate (R00480, EC 2.7.2.4). Catalysed by aspartate kinase: HWN40_11335.
2) 4-Phospho-L-aspartate => L-Aspartate 4-semialdehyde. L-Aspartate 4-semialdehyde + Orthophosphate + NADP+ <=> 4-Phospho-L-aspartate + NADPH + H+ (R02291, EC 1.2.1.11). Catalysed by aspartate-semialdehyde dehydrogenase: asd (HWN40_12570).
3) L-Aspartate 4-semialdehyde <=> L-Homoserine. L-Homoserine + NAD+ <=> L-Aspartate 4-semialdehyde + NADH + H+ (R01773, EC 1.1.1.3). Catalysed by homoserine dehydrogenase: HWN40_04570. Alternatively: L-Homoserine + NADP+ <=> L-Aspartate 4-semialdehyde + NADPH + H+ (R01775, EC 1.1.1.3). Catalysed by homoserine dehydrogenase: HWN40_04570.
4) L-Homoserine <=> O-Succinyl-L-homoserine. Succinyl-CoA + L-Homoserine <=> CoA + O-Succinyl-L-homoserine (R01777, EC 2.3.1.46). Catalysed by homoserine O-acetyltransferase/O-succinyltransferase: HWN40_05785.
5) O-Succinyl-L-homoserine => L-Cystathionine. Reaction R03260.
6) From the product of step 3: L-Homoserine => O-Phospho-L-homoserine. Reaction R01771.
7) O-Phospho-L-homoserine => L-Cystathionine. Reaction R13363.
8) L-Cystathionine => L-Homocysteine. Reaction R01286.
9) L-Homocysteine => L-Methionine. 5-Methyltetrahydrofolate + L-Homocysteine <=> Tetrahydrofolate + L-Methionine (R00946, EC 2.1.1.13). Catalysed by 5-methyltetrahydrofolate--homocysteine methyltransferase: HWN40_10150. Alternatively: 5-Methyltetrahydropteroyltri-L-glutamate + L-Homocysteine <=> Tetrahydropteroyltri-L-glutamate + L-Methionine (R04405, EC 2.1.1.14). Catalysed by 5-methyltetrahydropteroyltriglutamate--homocysteine methyltransferase: HWN40_01230.

## Further reactions
L-Methionine => S-Adenosyl-L-methionine. Orthophosphate + Diphosphate + S-Adenosyl-L-methionine <=> ATP + L-Methionine + H2O (R00177, EC 2.5.1.6). Catalysed by S-adenosylmethionine synthetase: HWN40_02215, HWN40_12715.
5'-Methylthioadenosine => S-Methyl-5-thio-D-ribose 1-phosphate. 5'-Methylthioadenosine + Orthophosphate <=> Adenine + S-Methyl-5-thio-D-ribose 1-phosphate (R01402, EC 2.4.2.28). Catalysed by 5'-methylthioadenosine phosphorylase: mtnP (HWN40_01740).
S-Methyl-5-thio-D-ribose 1-phosphate <=> S-Methyl-5-thio-D-ribulose 1-phosphate (R04420, EC 5.3.1.23). Catalysed by methylthioribose-1-phosphate isomerase: HWN40_11215.
Methanethiol => L-Methionine. O-Acetyl-L-homoserine + Methanethiol <=> L-Methionine + Acetate (R00651, EC 2.5.1.49). Catalysed by O-acetylhomoserine (thiol)-lyase: HWN40_05790.
5'-Methylthioadenosine => 5'-S-Methyl-5'-thioinosine. 5'-Methylthioadenosine + H2O <=> 5'-S-Methyl-5'-thioinosine + Ammonia (R09660, EC 3.5.4.31). Catalysed by 5-methylthioadenosine/S-adenosylhomocysteine deaminase: HWN40_03475.
5'-S-Methyl-5'-thioinosine => S-Methyl-5-thio-D-ribose 1-phosphate. 5'-S-Methyl-5'-thioinosine + Orthophosphate <=> Hypoxanthine + S-Methyl-5-thio-D-ribose 1-phosphate (R09668, EC 2.4.2.44). Catalysed by 5'-methylthioinosine phosphorylase: HWN40_06995.
L-Aspartate 4-semialdehyde => L-Homocysteine. Hydrogen sulfide + L-Aspartate 4-semialdehyde + 2 Reduced ferredoxin + 2 H+ <=> L-Homocysteine + H2O + 2 Oxidized ferredoxin (R12505, EC 2.8.1.16). Catalysed by L-aspartate semialdehyde sulfurtransferase: HWN40_04325.
L-Homocysteine => S-Inosyl-L-homocysteine. S-Inosyl-L-homocysteine + H2O <=> Inosine + L-Homocysteine (R12588, EC 3.13.1.9). Catalysed by S-inosyl-L-homocysteine hydrolase: HWN40_03470.
S-Inosyl-L-homocysteine => S-Adenosyl-L-homocysteine. S-Adenosyl-L-homocysteine + H2O <=> S-Inosyl-L-homocysteine + Ammonia (R00193, EC 3.5.4.28). Catalysed by 5-methylthioadenosine/S-adenosylhomocysteine deaminase: HWN40_03475.
L-Homoserine => O-Acetyl-L-homoserine. Acetyl-CoA + L-Homoserine <=> CoA + O-Acetyl-L-homoserine (R01776, EC 2.3.1.31). Catalysed by homoserine O-acetyltransferase/O-succinyltransferase: HWN40_05785.
O-Acetyl-L-homoserine => L-Homocysteine. O-Acetyl-L-homoserine + Hydrogen sulfide <=> L-Homocysteine + Acetate (R01287, EC 2.5.1.49). Catalysed by O-acetylhomoserine (thiol)-lyase: HWN40_05790.
O-Acetyl-L-homoserine => L-Homocysteine. O-Acetyl-L-homoserine + Thiosulfate + Thioredoxin + H+ <=> L-Homocysteine + Sulfite + Thioredoxin disulfide + Acetate (R02026). Catalysed by O-acetylhomoserine (thiol)-lyase: HWN40_05790.
2-Oxobutanoate <=> (S)-2-Aminobutanoate. (S)-2-Aminobutanoate + 2-Oxoglutarate <=> 2-Oxobutanoate + L-Glutamate (R10991, EC 2.6.1.42). Catalysed by branched-chain amino acid aminotransferase: ilvE (HWN40_00195).
3-Sulfino-L-alanine => 3-Sulfinylpyruvate. 3-Sulfino-L-alanine + 2-Oxoglutarate <=> 3-Sulfinylpyruvate + L-Glutamate (R02619, EC 2.6.1.1). Catalysed by aspartate aminotransferase: HWN40_00615, HWN40_08080.
L-Cysteine <=> Mercaptopyruvate. L-Cysteine + 2-Oxoglutarate <=> Mercaptopyruvate + Glutamate (R00896, EC 2.6.1.1). Catalysed by aspartate aminotransferase: HWN40_00615, HWN40_08080.
L-Cysteate <=> 3-Sulfopyruvate. L-Cysteate + 2-Oxoglutarate <=> 3-Sulfopyruvate + L-Glutamate (R02433, EC 2.6.1.1). Catalysed by aspartate aminotransferase: HWN40_00615, HWN40_08080.
3-Phosphonooxypyruvate <=> 3-Phospho-D-glycerate. 3-Phospho-D-glycerate + NAD+ <=> 3-Phosphonooxypyruvate + NADH + H+ (R01513, EC 1.1.1.95). Catalysed by D-3-phosphoglycerate dehydrogenase / 2-oxoglutarate reductase: HWN40_04290.
O-Phospho-L-serine => L-Cysteine. O-Phospho-L-serine + Hydrogen sulfide <=> L-Cysteine + Orthophosphate (R07274, EC 2.5.1.47). Catalysed by cysteine synthase: cysK.
(2R)-3-Sulfolactate <=> 3-Sulfopyruvate. (2R)-3-Sulfolactate + NAD+ <=> 3-Sulfopyruvate + NADH + H+ (R07136, EC 1.1.1.37). Catalysed by malate dehydrogenase: mdh (HWN40_11450).

Name of this pathway: Cysteine and methionine metabolism - Methanolobus zinderi
KEGG pathway mzi00270
Class: Metabolism > Amino acid metabolism

Cysteine and methionine are sulfur-containing amino acids. Cysteine is synthesized from serine through different pathways in different organism groups. In bacteria and plants, cysteine is converted from serine (via acetylserine) by transfer of hydrogen sulfide. In animals, methionine-derived homocysteine is used as sulfur source and its condensation product with serine (cystathionine) is converted to cysteine. Cysteine is metabolized to pyruvate in multiple routes. Methionine is an essential amino acid, which animals cannot synthesize. In bacteria and plants, methionine is synthesized from aspartate. S-Adenosylmethionine (SAM), synthesized from methionine and ATP, is a methyl group donor in many important transfer reactions including DNA methylation for regulation of gene expression. SAM may also be used to regenerate methionine in the methionine salvage pathway.

## Modules complete in this genome
Cysteine biosynthesis, serine => cysteine (M00021)
